# Flagellar assembly - Nocardia brasiliensis
KEGG pathway nbr02040
Organism: Nocardia brasiliensis (Prokaryotes > Bacteria > Actinomycetota > Nocardia)
Derived from the reference map by orthology, which does not show that the pathway is active here.
Class: Cellular Processes > Cell motility

[Genes]
* O3I_012440: cystine ABC transporter cystine-binding protein [K02424]
* O3I_006540: RNA polymerase principal sigma factor hrdA [K03086]
* O3I_029485: RNA polymerase sigma factor [K03086]
